Peptidoglycan biosynthesis in Paraurantiacibacter namhicola

Class: Cell wall biogenesis. Proteins placed by automatic annotation (unreviewed entries).

Member: D-alanine--D-alanine ligase (EC 6.3.2.4). Genes: ddlB (A6F65_02258, A0A1C7DB48)
  2 D-alanine + ATP = D-alanyl-D-alanine + ADP + phosphate + H(+) [RHEA:11224]
Member: UDP-N-acetylmuramate dehydrogenase (EC 1.3.1.98). Genes: murB (A6F65_02259, A0A1C7DAY8)
  UDP-N-acetyl-alpha-D-muramate + NADP(+) = UDP-N-acetyl-3-O-(1-carboxyvinyl)-alpha-D-glucosamine + NADPH + H(+) [RHEA:12248]
Member: glutamate racemase (EC 5.1.1.3). Genes: murI (A6F65_01922, A0A1C7D9V8)
  L-glutamate = D-glutamate [RHEA:12813]
Member: UDP-N-acetylmuramoyl-L-alanine--D-glutamate ligase (EC 6.3.2.9). Genes: murD (A6F65_02263, A0A1C7DAN3)
  UDP-N-acetyl-alpha-D-muramoyl-L-alanine + D-glutamate + ATP = UDP-N-acetyl-alpha-D-muramoyl-L-alanyl-D-glutamate + ADP + phosphate + H(+) [RHEA:16429]
Member: UDP-N-acetylglucosamine 1-carboxyvinyltransferase (EC 2.5.1.7). Genes: murA (A6F65_00563, A0A1C7D5W3)
  phosphoenolpyruvate + UDP-N-acetyl-alpha-D-glucosamine = UDP-N-acetyl-3-O-(1-carboxyvinyl)-alpha-D-glucosamine + phosphate [RHEA:18681]
Member: UDP-N-acetylmuramate--L-alanine ligase (EC 6.3.2.8). Genes: murC_2 (A6F65_02260, A0A1C7DB72)
  UDP-N-acetyl-alpha-D-muramate + L-alanine + ATP = UDP-N-acetyl-alpha-D-muramoyl-L-alanine + ADP + phosphate + H(+) [RHEA:23372]
Member: UDP-N-acetylmuramoyl-L-alanyl-D-glutamate--2,6-diaminopimelate ligase (EC 6.3.2.13). Genes: murE (A6F65_02266, A0A1C7DAM5)
  UDP-N-acetyl-alpha-D-muramoyl-L-alanyl-D-glutamate + meso-2,6-diaminopimelate + ATP = UDP-N-acetyl-alpha-D-muramoyl-L-alanyl-gamma-D-glutamyl-meso-2,6-diaminopimelate + ADP + phosphate + H(+) [RHEA:23676]
Member: peptidoglycan glycosyltransferase (EC 2.4.99.28). Genes: pbpG_1 (A6F65_00815, A0A1C7D761), pbpG_2 (A6F65_01158, A0A1C7D7P0), mrdB (A6F65_01640, A0A1C7D907), mrcA (A6F65_01824, A0A1C7D9F4), pbpG_3 (A6F65_02368, A0A1C7DBG5)
  [GlcNAc-(1->4)-Mur2Ac(oyl-L-Ala-gamma-D-Glu-L-Lys-D-Ala-D-Ala)](n)-di-trans,octa-cis-undecaprenyl diphosphate + beta-D-GlcNAc-(1->4)-Mur2Ac(oyl-L-Ala-gamma-D-Glu-L-Lys-D-Ala-D-Ala)-di-trans,octa-cis-undecaprenyl diphosphate = [GlcNAc-(1->4)-Mur2Ac(oyl-L-Ala-gamma-D-Glu-L-Lys-D-Ala-D-Ala)](n+1)-di-trans,octa-cis-undecaprenyl diphosphate + di-trans,octa-cis-undecaprenyl diphosphate + H(+) [RHEA:23708]
Member: UDP-N-acetylmuramoyl-tripeptide--D-alanyl-D-alanine ligase (EC 6.3.2.10). Genes: murF (A6F65_02265, A0A1C7DAS7)
  D-alanyl-D-alanine + UDP-N-acetyl-alpha-D-muramoyl-L-alanyl-gamma-D-glutamyl-meso-2,6-diaminopimelate + ATP = UDP-N-acetyl-alpha-D-muramoyl-L-alanyl-gamma-D-glutamyl-meso-2,6-diaminopimeloyl-D-alanyl-D-alanine + ADP + phosphate + H(+) [RHEA:28374]
Member: phospho-N-acetylmuramoyl-pentapeptide-transferase (EC 2.7.8.13). Genes: mraY (A6F65_02264, A0A1C7DAU5)
  UDP-N-acetyl-alpha-D-muramoyl-L-alanyl-gamma-D-glutamyl-meso-2,6-diaminopimeloyl-D-alanyl-D-alanine + di-trans,octa-cis-undecaprenyl phosphate = di-trans,octa-cis-undecaprenyl diphospho-N-acetyl-alpha-D-muramoyl-L-alanyl-D-glutamyl-meso-2,6-diaminopimeloyl-D-alanyl-D-alanine + UMP [RHEA:28386]
Member: undecaprenyldiphospho-muramoylpentapeptide beta-N-acetylglucosaminyltransferase (EC 2.4.1.227). Genes: murG (A6F65_02261, A0A1C7DAR9)
  di-trans,octa-cis-undecaprenyl diphospho-N-acetyl-alpha-D-muramoyl-L-alanyl-D-glutamyl-meso-2,6-diaminopimeloyl-D-alanyl-D-alanine + UDP-N-acetyl-alpha-D-glucosamine = di-trans,octa-cis-undecaprenyl diphospho-[N-acetyl-alpha-D-glucosaminyl-(1->4)]-N-acetyl-alpha-D-muramoyl-L-alanyl-D-glutamyl-meso-2,6-diaminopimeloyl-D-alanyl-D-alanine + UDP + H(+) [RHEA:31227]
Other members. Genes: A6F65_00160 (A0A1C7D4U0), ykuD (A6F65_01554, A0A1C7D8T7), dacD (A6F65_01671, A0A1C7D910), A6F65_02451 (A0A1C7DBH0), murJ (A6F65_02550, A0A1C7DBJ5), A6F65_02533 (A0A1C7DBX2)
